Organism: Solanum tuberosum
Source: MapMan bin assignment (PLAZA 5.0)

Adenine phosphoribosyltransferase (3):
- LOC102579337 (adenine phosphoribosyltransferase 4)
- LOC102600759 (adenine phosphoribosyltransferase 1)
- PGSC0003DMG400008007

Hypoxanthine/guanine phosphoribosyltransferase (1):
- LOC102579358 (hypoxanthine-guanine phosphoribosyltransferase)

Adenosine kinase (2):
- PGSC0003DMG400021550
- PGSC0003DMG400031364

MapMan bin: Nucleotide metabolism > purines > salvage pathway
Identifier: 6.1.3
Parent bin: Nucleotide metabolism > purines
Child terms with annotated genes: Nucleotide metabolism > purines > salvage pathway > adenine phosphoribosyltransferase (3); Nucleotide metabolism > purines > salvage pathway > hypoxanthine/guanine phosphoribosyltransferase (1); Nucleotide metabolism > purines > salvage pathway > adenosine kinase (2)
